Organism: Glycine max
Source: PlantRegMap
Method: promoter motif matches that lie in conserved elements or pass the FunTFBS conservation filter

Targets with a functional binding site (FunTFBS) (38):
Glyma.01G033300, Glyma.03G234800, Glyma.04G081800, Glyma.04G147500, Glyma.04G251300, Glyma.04G252400, Glyma.05G029200, Glyma.05G082400, Glyma.06G182500, Glyma.06G305300, Glyma.06G316300, Glyma.07G025600, Glyma.07G148900, Glyma.08G137200, Glyma.08G250700, Glyma.10G028300, Glyma.10G157700, Glyma.10G279200, Glyma.11G113100, Glyma.12G099200, Glyma.12G122100, Glyma.12G227000, Glyma.13G066300, Glyma.13G268900, Glyma.14G059000,
Glyma.15G037700, Glyma.15G065400, Glyma.15G136400, Glyma.15G172500, Glyma.15G245600, Glyma.15G267000, Glyma.17G097700, Glyma.18G200100, Glyma.18G273500, Glyma.20G074600, Glyma.20G128500, Glyma.20G183700, Glyma.U005100

Targets with a motif in a conserved element (250):
Glyma.01G023300, Glyma.01G055100, Glyma.01G098200, Glyma.01G098300, Glyma.01G117600, Glyma.01G169000, Glyma.01G175700, Glyma.01G188900, Glyma.01G208800, Glyma.01G212000, Glyma.01G213900, Glyma.01G217500, Glyma.01G230200, Glyma.02G002200, Glyma.02G007900, Glyma.02G009100, Glyma.02G015900, Glyma.02G104900, Glyma.02G140300, Glyma.02G140400, Glyma.02G149600, Glyma.02G219800, Glyma.02G241000, Glyma.02G245500, Glyma.02G248800,
Glyma.02G250200, Glyma.03G028800, Glyma.03G042000, Glyma.03G060000, Glyma.03G091300, Glyma.03G098500, Glyma.03G148500, Glyma.03G156600, Glyma.03G165400, Glyma.03G195800, Glyma.03G208500, Glyma.03G208600, Glyma.03G211900, Glyma.03G212000, Glyma.03G257800, Glyma.04G016900, Glyma.04G021800, Glyma.04G091200, Glyma.04G132200, Glyma.04G150700, Glyma.04G175400, Glyma.04G216100, Glyma.04G222800, Glyma.04G226700, Glyma.04G251400,
Glyma.04G254100, Glyma.05G007100, Glyma.05G017600, Glyma.05G019900, Glyma.05G020000, Glyma.05G026400, Glyma.05G027000, Glyma.05G040500, Glyma.05G051000, Glyma.05G091100, Glyma.05G115200, Glyma.05G122900, Glyma.05G191800, Glyma.06G092900, Glyma.06G125100, Glyma.06G138100, Glyma.06G144300, Glyma.06G167200, Glyma.06G174800, Glyma.06G189500, Glyma.06G206600, Glyma.06G217700, Glyma.06G290200, Glyma.06G295300, Glyma.07G021300,
Glyma.07G129000, Glyma.07G134100, Glyma.07G140600, Glyma.07G175300, Glyma.07G198200, Glyma.07G232400, Glyma.07G241000, Glyma.08G008200, Glyma.08G044200, Glyma.08G078000, Glyma.08G138700, Glyma.08G150000, Glyma.08G159900, Glyma.08G161500, Glyma.08G184500, Glyma.08G279800, Glyma.08G340600, Glyma.08G353700, Glyma.08G355600, Glyma.09G003700, Glyma.09G067800, Glyma.09G068200, Glyma.09G074500, Glyma.09G094100, Glyma.09G116400,
Glyma.09G151900, Glyma.09G160600, Glyma.09G223100, Glyma.09G252600, Glyma.09G286200, Glyma.10G008600, Glyma.10G009800, Glyma.10G016300, Glyma.10G024300, Glyma.10G025400, Glyma.10G036600, Glyma.10G045400, Glyma.10G050100, Glyma.10G123200, Glyma.10G128400, Glyma.10G136300, Glyma.10G173800, Glyma.10G179100, Glyma.10G199500, Glyma.10G205400, Glyma.10G214100, Glyma.10G218700, Glyma.10G240700, Glyma.10G257900, Glyma.11G013200,
Glyma.11G028000, Glyma.11G053300, Glyma.11G068000, Glyma.11G070700, Glyma.11G093200, Glyma.11G122000, Glyma.11G122900, Glyma.11G138500, Glyma.11G155800, Glyma.11G179800, Glyma.11G181000, Glyma.11G186200, Glyma.11G228000, Glyma.11G237600, Glyma.11G238000, Glyma.12G005200, Glyma.12G036800, Glyma.12G046900, Glyma.12G049300, Glyma.12G110400, Glyma.12G116800, Glyma.12G163800, Glyma.12G215300, Glyma.12G225800, Glyma.12G226600,
Glyma.12G238800, Glyma.13G011500, Glyma.13G011700, Glyma.13G012900, Glyma.13G013500, Glyma.13G015600, Glyma.13G019400, Glyma.13G020000, Glyma.13G020900, Glyma.13G023200, Glyma.13G037500, Glyma.13G052400, Glyma.13G080000, Glyma.13G106000, Glyma.13G154700, Glyma.13G157200, Glyma.13G192200, Glyma.13G193800, Glyma.13G234700, Glyma.13G248700, Glyma.13G267600, Glyma.13G275100, Glyma.13G275200, Glyma.13G346100, Glyma.13G357300,
Glyma.14G056000, Glyma.14G066400, Glyma.14G067700, Glyma.14G128200, Glyma.14G136000, Glyma.14G170400, Glyma.14G220400, Glyma.15G004600, Glyma.15G016300, Glyma.15G028200, Glyma.15G041500, Glyma.15G088500, Glyma.15G093100, Glyma.15G202100, Glyma.15G202600, Glyma.15G219200, Glyma.15G230500, Glyma.15G232200, Glyma.15G266300, Glyma.15G272600, Glyma.16G020100, Glyma.16G026300, Glyma.16G035100, Glyma.16G042900, Glyma.16G068700,
Glyma.16G071700, Glyma.16G106400, Glyma.16G126200, Glyma.16G202500, Glyma.16G210100, Glyma.17G019600, Glyma.17G050100, Glyma.17G082400, Glyma.17G099800, Glyma.17G127900, Glyma.17G133400, Glyma.17G147100, Glyma.17G169700, Glyma.17G186000, Glyma.17G205800, Glyma.17G255000, Glyma.17G259300, Glyma.18G012100, Glyma.18G018300, Glyma.18G019300, Glyma.18G020300, Glyma.18G044200, Glyma.18G045000, Glyma.18G062600, Glyma.18G146700,
Glyma.18G148600, Glyma.18G154800, Glyma.18G166200, Glyma.18G171700, Glyma.18G216100, Glyma.18G248600, Glyma.18G273400, Glyma.18G293400, Glyma.19G158900, Glyma.19G166600, Glyma.19G215200, Glyma.19G219400, Glyma.19G223400, Glyma.19G223700, Glyma.19G224000, Glyma.19G256300, Glyma.20G007500, Glyma.20G012100, Glyma.20G041500, Glyma.20G131700, Glyma.20G176200, Glyma.20G186500, Glyma.20G190800, Glyma.20G192900, Glyma.20G216500

Regulon: Glyma.06G014900 targets
